Tricarboxylic acid cycle in Takifugu rubripes

Class: Carbohydrate metabolism. Proteins placed by automatic annotation (unreviewed entries).

Sub-pathway: isocitrate from oxaloacetate
Step 1 of 2: citrate synthase (unknown stereospecificity) (EC 2.3.3.16); citrate (Si)-synthase (EC 2.3.3.1). Genes: cs (H2UPT3)
  oxaloacetate + acetyl-CoA + H2O = citrate + CoA + H(+) [RHEA:16845]
Step 2 of 2: aconitate hydratase (EC 4.2.1.3). Genes: aco2 (H2V309)
  citrate = D-threo-isocitrate [RHEA:10336]

Sub-pathway: succinate from succinyl-CoA (ligase route)
Step 1 of 1: succinate--CoA ligase (ADP-forming) (EC 6.2.1.5). Genes: SUCLA2 (H2UGA5)
  succinate + ATP + CoA = succinyl-CoA + ADP + phosphate [RHEA:17661]
Step 1 of 1: succinate--CoA ligase (ADP-forming) (EC 6.2.1.5); succinate--CoA ligase (GDP-forming) (EC 6.2.1.4). Genes: suclg1 (H2RN10)
  succinate + ATP + CoA = succinyl-CoA + ADP + phosphate [RHEA:17661]
  GTP + succinate + CoA = succinyl-CoA + GDP + phosphate [RHEA:22120]
Step 1 of 1: succinate--CoA ligase (GDP-forming) (EC 6.2.1.4). Genes: suclg2 (H2SRU0)
  GTP + succinate + CoA = succinyl-CoA + GDP + phosphate [RHEA:22120]

Sub-pathway: fumarate from succinate (eukaryal route)
Step 1 of 1: succinate dehydrogenase (EC 1.3.5.1). Genes: sdhb (A0A674N333)
  a quinone + succinate = fumarate + a quinol [RHEA:40523]
Step 1 of 1: succinate dehydrogenase (EC 1.3.5.1). Genes: LOC101072453 (H2SZ03), sdhb (H2TMH9)
  a quinone + succinate = fumarate + a quinol [RHEA:40523]
  (R)-malate + a quinone = enol-oxaloacetate + a quinol [RHEA:79827]
  (S)-malate + a quinone = enol-oxaloacetate + a quinol [RHEA:79831]
Step 1 of 1: succinate dehydrogenase (EC 1.3.5.1). Genes: sdhb (A0A674PCF4)
  a quinone + succinate = fumarate + a quinol [RHEA:40523]
  (S)-malate + a quinone = enol-oxaloacetate + a quinol [RHEA:79831]
  (R)-malate + a quinone = enol-oxaloacetate + a quinol [RHEA:79827]

Sub-pathway: (S)-malate from fumarate
Step 1 of 1: fumarate hydratase (EC 4.2.1.2). Genes: fh (H2SFA5)
  (S)-malate = fumarate + H2O [RHEA:12460]
